(R)-mevalonate biosynthesis in Macrostomum lignano

Class: Metabolic intermediate biosynthesis. Proteins placed by automatic annotation (unreviewed entries).

Sub-pathway: (R)-mevalonate from acetyl-CoA
Step 2 of 3: hydroxymethylglutaryl-CoA synthase (EC 2.3.3.10). Genes: A0A1I8H954, A0A1I8IFM4, BOX15_Mlig024673g2 (A0A267F239), BOX15_Mlig024673g1 (A0A267FGF9), BOX15_Mlig024673g3 (A0A267GN92)
  acetoacetyl-CoA + acetyl-CoA + H2O = (3S)-3-hydroxy-3-methylglutaryl-CoA + CoA + H(+) [RHEA:10188]
